Pathway: alpha-Linolenic acid metabolism - Nocardiopsis sp. LDBS0036
KEGG pathway nocb00592
Organism: Nocardiopsis sp. LDBS0036 (Prokaryotes > Bacteria > Actinomycetota > Nocardiopsis)
Projected from a reference pathway through KEGG orthologs, so not all of it need apply to this organism.
Only part of this genome's gene assignments is listed here.
Class: Metabolism > Lipid metabolism

Reactions:
  OPC8-CoA => trans-2-Enoyl-OPC8-CoA. OPC8-CoA + FAD <=> trans-2-Enoyl-OPC8-CoA + FADH2 (R07888, EC 1.3.3.6). Catalysed by acyl-CoA oxidase: UIS43_00285, UIS43_09720.
  3-Oxo-OPC8-CoA => OPC6-CoA. OPC6-CoA + Acetyl-CoA <=> CoA + 3-Oxo-OPC8-CoA (R07891, EC 2.3.1.16). Catalysed by acetyl-CoA acyltransferase: UIS43_07830, UIS43_14490.
  OPC6-CoA => trans-2-Enoyl-OPC6-CoA. OPC6-CoA + FAD <=> trans-2-Enoyl-OPC6-CoA + FADH2 (R07892, EC 1.3.3.6). Catalysed by acyl-CoA oxidase: UIS43_00285, UIS43_09720.
  3-Oxo-OPC6-CoA => OPC4-CoA. OPC4-CoA + Acetyl-CoA <=> CoA + 3-Oxo-OPC6-CoA (R07895, EC 2.3.1.16). Catalysed by acetyl-CoA acyltransferase: UIS43_07830, UIS43_14490.
  OPC4-CoA => trans-2-Enoyl-OPC4-CoA. OPC4-CoA + FAD <=> trans-2-Enoyl-OPC4-CoA + FADH2 (R07896, EC 1.3.3.6). Catalysed by acyl-CoA oxidase: UIS43_00285, UIS43_09720.
  3-Oxo-OPC4-CoA => (+)-7-Isojasmonic acid CoA. (+)-7-Isojasmonic acid CoA + Acetyl-CoA <=> CoA + 3-Oxo-OPC4-CoA (R07899, EC 2.3.1.16). Catalysed by acetyl-CoA acyltransferase: UIS43_07830, UIS43_14490.
